# Riboflavin metabolism - Cellulosimicrobium cellulans
KEGG pathway cceu00740
Organism: Cellulosimicrobium cellulans (Prokaryotes > Bacteria > Actinomycetota > Cellulosimicrobium)
Derived from the reference map by orthology, which does not show that the pathway is active here.
Class: Metabolism > Metabolism of cofactors and vitamins

Riboflavin biosynthesis, plants and bacteria, GTP => riboflavin/FMN/FAD (module M00125, partly present)
1. GTP => 2,5-Diamino-6-(5-phospho-D-ribosylamino)pyrimidin-4(3H)-one. GTP + 4 H2O <=> Formate + 2,5-Diamino-6-(5-phospho-D-ribosylamino)pyrimidin-4(3H)-one + 2 Orthophosphate (R00425, EC 3.5.4.25). Catalysed by 3,4-dihydroxy 2-butanone 4-phosphate synthase / GTP cyclohydrolase II: CBR64_18330.
2. 2,5-Diamino-6-(5-phospho-D-ribosylamino)pyrimidin-4(3H)-one => 5-Amino-6-(5'-phosphoribosylamino)uracil. 2,5-Diamino-6-(5-phospho-D-ribosylamino)pyrimidin-4(3H)-one + H2O <=> 5-Amino-6-(5'-phosphoribosylamino)uracil + Ammonia (R03459, EC 3.5.4.26). Catalysed by diaminohydroxyphosphoribosylaminopyrimidine deaminase / 5-amino-6-(5-phosphoribosylamino)uracil reductase: CBR64_18320.
3. 5-Amino-6-(5'-phosphoribosylamino)uracil => 5-Amino-6-(5'-phospho-D-ribitylamino)uracil. 5-Amino-6-(5'-phospho-D-ribitylamino)uracil + NADP+ <=> 5-Amino-6-(5'-phosphoribosylamino)uracil + NADPH + H+ (R03458, EC 1.1.1.193). Catalysed by diaminohydroxyphosphoribosylaminopyrimidine deaminase / 5-amino-6-(5-phosphoribosylamino)uracil reductase: CBR64_18320.
4. 5-Amino-6-(5'-phospho-D-ribitylamino)uracil => 5-Amino-6-(1-D-ribitylamino)uracil. Reaction R07280. No gene is listed for this step.
5. New starting compound: D-Ribulose 5-phosphate => L-3,4-Dihydroxybutan-2-one 4-phosphate. D-Ribulose 5-phosphate <=> L-3,4-Dihydroxybutan-2-one 4-phosphate + Formate (R07281, EC 4.1.99.12). Catalysed by 3,4-dihydroxy 2-butanone 4-phosphate synthase / GTP cyclohydrolase II: CBR64_18330.
6. 5-Amino-6-(1-D-ribitylamino)uracil + L-3,4-Dihydroxybutan-2-one 4-phosphate => 6,7-Dimethyl-8-(D-ribityl)lumazine. 5-Amino-6-(1-D-ribitylamino)uracil + L-3,4-Dihydroxybutan-2-one 4-phosphate <=> 6,7-Dimethyl-8-(D-ribityl)lumazine + 2 H2O + Orthophosphate (R04457, EC 2.5.1.78). Catalysed by 6,7-dimethyl-8-ribityllumazine synthase: CBR64_18335.
7. 6,7-Dimethyl-8-(D-ribityl)lumazine => Riboflavin. 2 6,7-Dimethyl-8-(D-ribityl)lumazine <=> Riboflavin + 5-Amino-6-(1-D-ribitylamino)uracil (R00066, EC 2.5.1.9). Catalysed by riboflavin synthase: CBR64_18325.
8. Riboflavin => FMN. ATP + Riboflavin <=> ADP + FMN (R00549, EC 2.7.1.26). Catalysed by riboflavin kinase / FMN adenylyltransferase: CBR64_16490.
9. FMN => FAD. ATP + FMN <=> Diphosphate + FAD (R00161, EC 2.7.7.2). Catalysed by riboflavin kinase / FMN adenylyltransferase: CBR64_16490.

Further reactions
- FMN => Reduced FMN. Reduced FMN + NADP+ <=> FMN + NADPH + H+ (R05706, EC 1.5.1.38). Catalysed by FMN reductase: CBR64_18485, CBR64_11295.
